Sulfur metabolism in unclassified Bilophila (metagenomic species pangenome msp_0253)
Subsystem of Gut microbiome atlas model msp_0253, a genome-scale metabolic model of unclassified Bilophila (metagenomic species pangenome msp_0253). It holds 3 reactions.
The model file names no subsystems; reactions are grouped by the subsystem or pathway that their identifiers have in BiGG, VMH, KEGG or MetaCyc, so a group may be only a fragment of its pathway.

1. Sulfur:oxygen oxidoreductase, EC 1.13.11.18
   H2O + O2 + S => H+ + Sulfite  (cytosol)

2. Sulfite:ferricytochrome-c oxidoreductase, EC 1.8.2.1
   H2O + Sulfite + 2 Cytochrome c3+ => Sulfate + 3 H+ + 2 Cytochrome c2+  (cytosol)

3. hydrogen-sulfide:NADP+ oxidoreductase, EC 1.8.1.2, 1.8.2.2
   3 NADPH + 4 H+ + Sulfite => 3 H2O + 3 NADP + H2S  (cytosol)